A KEGG organism pathway
Organism: Bucephala clangula (common goldeneye) (Eukaryotes > Animals > Birds > Anseriformes)
Projected from a reference pathway through KEGG orthologs, so not all of it need apply to this organism.
Only part of this genome's gene assignments is listed here.

[Reaction sequence 1 (genes listed for only part of it)]
Step 1: Dolichyl phosphate => N-Acetyl-D-glucosaminyldiphosphodolichol. Reaction R05969.
Step 2: N-Acetyl-D-glucosaminyldiphosphodolichol => N,N'-Chitobiosyldiphosphodolichol. UDP-N-acetyl-D-glucosamine + N-Acetyl-D-glucosaminyldiphosphodolichol <=> UDP + N,N'-Chitobiosyldiphosphodolichol (R05970, EC 2.4.1.141). Catalysed by beta-1,4-N-acetylglucosaminyltransferase: LOC308448793 (308448793).
Step 3: N,N'-Chitobiosyldiphosphodolichol => (GlcNAc)2 (Man)1 (PP-Dol)1. GDP-D-mannose + N,N'-Chitobiosyldiphosphodolichol <=> GDP + G00003 (R05972, EC 2.4.1.142). Catalysed by beta-1,4-mannosyltransferase: ALG1 (308449741).
Step 4: (GlcNAc)2 (Man)1 (PP-Dol)1 => (GlcNAc)2 (Man)2 (PP-Dol)1. GDP-D-mannose + G00003 <=> GDP + G00004 (R05973, EC 2.4.1.132). Catalysed by alpha-1,3/alpha-1,6-mannosyltransferase: ALG2 (308441019).
Step 5: (GlcNAc)2 (Man)2 (PP-Dol)1 => (GlcNAc)2 (Man)3 (PP-Dol)1. GDP-D-mannose + G00004 <=> GDP + G00005 (R06238, EC 2.4.1.257). Catalysed by alpha-1,3/alpha-1,6-mannosyltransferase: ALG2.
Step 6: (GlcNAc)2 (Man)3 (PP-Dol)1 => (GlcNAc)2 (Man)4 (PP-Dol)1. G00005 + GDP-D-mannose <=> G10526 + GDP (R06127, EC 2.4.1.131). Catalysed by alpha-1,2-mannosyltransferase: ALG11 (308441455).
Step 7: (GlcNAc)2 (Man)4 (PP-Dol)1 => (GlcNAc)2 (Man)5 (PP-Dol)1. G10526 + GDP-D-mannose <=> G00006 + GDP (R06128, EC 2.4.1.131). Catalysed by alpha-1,2-mannosyltransferase: ALG11.
Step 8: (GlcNAc)2 (Man)5 (PP-Dol)1 => (GlcNAc)2 (Man)6 (PP-Dol)1. Reaction R06258.
Step 9: (GlcNAc)2 (Man)6 (PP-Dol)1 => (GlcNAc)2 (Man)7 (PP-Dol)1. Dolichyl phosphate D-mannose + G10595 <=> Dolichyl phosphate + G10596 (R06259, EC 2.4.1.259). Catalysed by alpha-1,2-mannosyltransferase: ALG9 (308452236).
Step 10: (GlcNAc)2 (Man)7 (PP-Dol)1 => (GlcNAc)2 (Man)8 (PP-Dol)1. Dolichyl phosphate D-mannose + G10596 <=> Dolichyl phosphate + G10597 (R06260, EC 2.4.1.260). Catalysed by alpha-1,6-mannosyltransferase: ALG12 (308441681).
Step 11: (GlcNAc)2 (Man)8 (PP-Dol)1 => (GlcNAc)2 (Man)9 (PP-Dol)1. Dolichyl phosphate D-mannose + G10597 <=> Dolichyl phosphate + G00007 (R06261, EC 2.4.1.261). Catalysed by alpha-1,2-mannosyltransferase: ALG9.
Step 12: From the substrate of step 1: Dolichyl phosphate => Dolichyl beta-D-glucosyl phosphate. UDP-glucose + Dolichyl phosphate <=> UDP + Dolichyl beta-D-glucosyl phosphate (R01005, EC 2.4.1.117). Catalysed by dolichyl-phosphate beta-glucosyltransferase: ALG5 (308441661).
Step 13: Dolichyl beta-D-glucosyl phosphate + (GlcNAc)2 (Man)9 (PP-Dol)1 => (Glc)1 (GlcNAc)2 (Man)9 (PP-Dol)1. Dolichyl D-glucosyl phosphate + G00007 <=> Dolichyl phosphate + G10598 (R06262, EC 2.4.1.267). Catalysed by alpha-1,3-glucosyltransferase: ALG6 (308446819).
Step 14: (Glc)1 (GlcNAc)2 (Man)9 (PP-Dol)1 => (Glc)2 (GlcNAc)2 (Man)9 (PP-Dol)1. Dolichyl D-glucosyl phosphate + G10598 <=> Dolichyl phosphate + G10599 (R06263, EC 2.4.1.265). Catalysed by alpha-1,3-glucosyltransferase: ALG8 (308449790).
Step 15: (Glc)2 (GlcNAc)2 (Man)9 (PP-Dol)1 => (Glc)3 (GlcNAc)2 (Man)9 (PP-Dol)1. Dolichyl D-glucosyl phosphate + G10599 <=> Dolichyl phosphate + G00008 (R06264, EC 2.4.1.256). Catalysed by alpha-1,2-glucosyltransferase: ALG10 (308442134).

[Reaction sequence 2 (genes listed for only part of it)]
Step 1: (GlcNAc)3 (Man)5 (Asn)1 => (GlcNAc)3 (Man)3 (Asn)1. Reaction R05984.
Step 2: (GlcNAc)3 (Man)3 (Asn)1 => (GlcNAc)4 (Man)3 (Asn)1. UDP-N-acetyl-D-glucosamine + G00014 <=> UDP + G00015 (R05985, EC 2.4.1.143). Catalysed by alpha-1,6-mannosyl-glycoprotein beta-1,2-N-acetylglucosaminyltransferase: MGAT2 (308444362).
Step 3: (GlcNAc)4 (Man)3 (Asn)1 => (GlcNAc)5 (Man)3 (Asn)1. UDP-N-acetyl-D-glucosamine + G00015 <=> UDP + G00019 (R05986, EC 2.4.1.144). Catalysed by beta-1,4-mannosyl-glycoprotein beta-1,4-N-acetylglucosaminyltransferase: MGAT3 (308442164).
Step 4: From the product of step 2: (GlcNAc)4 (Man)3 (Asn)1 => (GlcNAc)5 (Man)3 (Asn)1. Reaction R05987.
Step 5: (GlcNAc)5 (Man)3 (Asn)1 => (GlcNAc)6 (Man)3 (Asn)1. Reaction R05991.
Step 6: (GlcNAc)6 (Man)3 (Asn)1 => (GlcNAc)7 (Man)3 (Asn)1. UDP-N-acetyl-D-glucosamine + G00021 <=> UDP + G00022 (R05992, EC 2.4.1.201). Catalysed by alpha-1,3-mannosylglycoprotein beta-1,4-N-acetylglucosaminyltransferase C: MGAT4C (308441992), LOC308452795 (308452795).
Step 7: From the product of step 2: (GlcNAc)4 (Man)3 (Asn)1 => Core fucose. GDP-L-fucose + G00015 <=> GDP + Core fucose (R05988, EC 2.4.1.68). Catalysed by glycoprotein 6-alpha-L-fucosyltransferase: FUT8 (308444905).
Step 8: Core fucose => (Gal)2 (GlcNAc)4 (LFuc)1 (Man)3 (Asn)1. 2 UDP-D-galactose + Core fucose <=> 2 UDP + G00017 (R05989, EC 2.4.1.38). Catalysed by beta-1,4-galactosyltransferase 1: B4GALT1 (308455456); beta-1,4-galactosyltransferase 2: B4GALT2 (308446660); beta-1,4-galactosyltransferase 3: LOC308447652 (308447652), B4GALT3 (308454062).
Step 9: (Gal)2 (GlcNAc)4 (LFuc)1 (Man)3 (Asn)1 => DS 3. Reaction R05990.

[Further reactions]
* (Glc)3 (GlcNAc)2 (Man)9 (Asn)1 => (Glc)2 (GlcNAc)2 (Man)9 (Asn)1. H2O + G00009 <=> beta-D-Glucose + G00171 (R05979, EC 3.2.1.106). Catalysed by mannosyl-oligosaccharide glucosidase: MOGS (308442667).
* (Glc)3 (GlcNAc)2 (Man)9 (PP-Dol)1 + Protein asparagine => Dolichyl diphosphate + (Glc)3 (GlcNAc)2 (Man)9 (Asn)1. Protein asparagine + G00008 <=> Dolichyl diphosphate + G00009 (R05976, EC 2.4.99.18). Catalysed by dolichyl-diphosphooligosaccharide---protein glycosyltransferase subunit 4: OST4 (308456882); dolichyl-diphosphooligosaccharide---protein glycosyltransferase: STT3B (308443580), STT3A (308452234); dolichyl-diphosphooligosaccharide---protein glycosyltransferase subunit 1 (ribophorin I): RPN1 (308447700); dolichyl-diphosphooligosaccharide---protein glycosyltransferase subunit 2 (ribophorin II): RPN2 (308450130); dolichyl-diphosphooligosaccharide---protein glycosyltransferase subunit DDOST/WBP1: DDOST (308452065); dolichyl-diphosphooligosaccharide---protein glycosyltransferase subunit MAGT1/TUSC3: TUSC3 (308442918), MAGT1 (308449027); transmembrane protein 258: TMEM258 (308444804); dolichyl-diphosphooligosaccharide--protein glycosyltransferase subunit KCP2: KRTCAP2 (308454410).
* GDP-mannose + Dolichyl phosphate => Dolichyl phosphate D-mannose. GDP-mannose + Dolichyl phosphate <=> GDP + Dolichyl phosphate D-mannose (R01009, EC 2.4.1.83). Catalysed by dolichol phosphate-mannose biosynthesis regulatory protein: DPM2 (308451139).
* (GlcNAc)2 (Man)5 (Asn)1 => (GlcNAc)3 (Man)5 (Asn)1. UDP-N-acetyl-D-glucosamine + G00012 <=> UDP + G00013 (R05983, EC 2.4.1.101). Catalysed by alpha-1,3-mannosyl-glycoprotein beta-1,2-N-acetylglucosaminyltransferase: MGAT1 (308454615).
* Dolichyl diphosphate => Dolichyl phosphate. Dolichyl diphosphate + H2O <=> Dolichyl phosphate + Orthophosphate (R01004, EC 3.6.1.43). Catalysed by dolichyldiphosphatase: DOLPP1 (308451324).
* Polyprenol => Dolichol. Dolichol + NADP+ <=> Polyprenol + NADPH + H+ (R12299, EC 1.3.1.94). Catalysed by 3-oxo-5-alpha-steroid 4-dehydrogenase 3 / polyprenol reductase: SRD5A3 (308443194).
* ditrans,polycis-Polyprenal => Dolichal. Dolichal + NADP+ <=> ditrans,polycis-Polyprenal + NADPH + H+ (R13444, EC 1.3.1.94). Catalysed by 3-oxo-5-alpha-steroid 4-dehydrogenase 3 / polyprenol reductase: SRD5A3.

[Other genes on the map]
* ST6GAL2 (308443690): beta-galactoside alpha-2,6-sialyltransferase (sialyltransferase 2) [K00779; EC 2.4.3.1]

Name of this pathway: N-Glycan biosynthesis - Bucephala clangula (common goldeneye)
KEGG pathway bcla00510
Class: Metabolism > Glycan biosynthesis and metabolism
